Organism: Texcoconibacillus texcoconensis. Proteins placed by automatic annotation (unreviewed entries).

Sub-pathway: 5-phospho-alpha-D-ribose 1-diphosphate from D-ribose 5-phosphate (route I)
Step 1 of 1: ribose-phosphate diphosphokinase (EC 2.7.6.1). Genes: prs (HNQ41_003130, A0A840QUH3)
  D-ribose 5-phosphate + ATP = 5-phospho-alpha-D-ribose 1-diphosphate + AMP + H(+) [RHEA:15609]

Not placed at a step:
Member: phosphopentomutase (EC 5.4.2.7). Genes: deoB (HNQ41_001150, A0A840QNS0)
  alpha-D-ribose 1-phosphate = D-ribose 5-phosphate [RHEA:18793]
  2-deoxy-alpha-D-ribose 1-phosphate = 2-deoxy-D-ribose 5-phosphate [RHEA:27658]

Pathway: 5-phospho-alpha-D-ribose 1-diphosphate biosynthesis (metabolic intermediate biosynthesis) in Texcoconibacillus texcoconensis.
